External stimuli response > symbiont
Eucalyptus grandis, MapMan bin assignment (PLAZA 5.0)

Identifier: 26.10
Parent bin: External stimuli response
Child terms with annotated genes: External stimuli response > symbiont > symbiosis signalling pathway (34); External stimuli response > symbiont > arbuscule branching (12); External stimuli response > symbiont > lipid biosynthesis (2); External stimuli response > symbiont > solute transport (3)

External stimuli response > symbiont > symbiosis signalling pathway (34):
LOC104442998, LOC104419781, Eucgr.K02865, LOC104433773, LOC104442346, LOC104454049, Eucgr.A02127, Eucgr.H01926, LOC104414597, Eucgr.J01042, LOC104452185, LOC104416003, LOC104422984, LOC104419030, LOC104452150, LOC104418364, Eucgr.B00352, LOC104419780, Eucgr.F02660, LOC104457218, LOC104419996, LOC104439160, LOC104421217, Eucgr.L03490, LOC104448932,
LOC104444084, LOC104419410, Eucgr.F01665, LOC104450367, LOC104451299, LOC104456193, LOC104456140, LOC104453473, LOC104423889

External stimuli response > symbiont > arbuscule branching (12):
- Eucgr.H01009
- Eucgr.H01010
- Eucgr.H03356
- LOC104417543 (DELLA protein RGL1)
- LOC104417762 (GRAS family protein RAD1)
- LOC104420612 (GRAS family protein RAM1)
- LOC104420671 (ethylene-responsive transcription factor WRI1)
- LOC104422551 (AP2-like ethylene-responsive transcription factor At1g79700)
- LOC104435646 (AP2-like ethylene-responsive transcription factor At1g16060)
- LOC104451029 (GRAS family protein RAD1)
- LOC104452156 (DELLA protein GAI1)
- LOC104452166 (DELLA protein RGL1)

External stimuli response > symbiont > lipid biosynthesis (2):
LOC104433589 LOC104455666

External stimuli response > symbiont > solute transport (3):
LOC104416937 LOC104456351 LOC104415248
